Organism: Saccharomyces cerevisiae

Inferred computationally, by protein orthology, from the curated human pathway; names of forms and residue numbers follow that pathway's proteins.

Steps, following the curated links (steps without a link are placed after those that make their inputs):

(1) RDH11,14,DHRS3,DRHS4 reduce atRAL to atROL
H+ + NADPH + atRAL → NADP+ + atROL
Takes place in: cytosol
Catalyst: RDH11,14,DHRS3,DHRS4 [endoplasmic reticulum membrane], all-trans-retinol dehydrogenase (NADP+) activity (EC 1.1.1.300)
Where:
  atRAL = all-trans-retinal
  atROL = all-trans-retinol
  RDH11,14,DHRS3,DHRS4 = any of Homologues of DHRS3, RDH14 (PBR1)
  Homologues of DHRS3 = any of DHRS3 (SRL4), DHRS3 (TDA5), DHRS3 (YDL114W)
Evidence (PubMed): 12036956, 11245473, 12680773, 18039331, 9705317, 12226107

(2) AKR1C3 reduces atRAL to atROL
H+ + NADPH + atRAL → NADP+ + atROL
Takes place in: cytosol
Catalyst: Homologues of AKR1C4, all-trans-retinol dehydrogenase (NADP+) activity (EC 1.1.1.300)
Where:
  Homologues of AKR1C4 = any of AKR1C4 (GCY1), AKR1C4 (ARA1), AKR1C4 (YJR096W), AKR1C4 (YDL124W), AKR1C4 (YPR1)
Evidence (PubMed): 21851338

(3) Multiple RDHs convert atROL into atRAL
atROL + NAD → H+ + NADH + atRAL
Takes place in: cytosol
Catalyst: RDH10,16,DHRS9,RDHE2 [endoplasmic reticulum membrane], all-trans-retinol dehydrogenase (NAD+) activity (EC 1.1.1.105)
Where:
  RDH10,16,DHRS9,RDHE2 = any of RDH10 (YDL114W), Homologues of RDHE2
  Homologues of RDHE2 = any of RDHE2 (SRL4), RDHE2 (TDA5), RDHE2 (YDL114W)
Evidence (PubMed): 14596915, 21621639, 9677409, 10329026
Next: step 5

(4) ADH1A,1C,4 oxidise atROL to atRAL in vitro
atROL + NAD → H+ + NADH + atRAL
Takes place in: cytosol
Catalyst: ADH1A,1C,4 dimers, all-trans-retinol dehydrogenase (NAD+) activity (EC 1.1.1.105)
Where:
  ADH1A,1C,4 dimers = any of ADH1A:2Zn2+ dimer, ADH4:2Zn2+ dimer, alcohol dehydrogenase 1 (class I), alpha/beta dimer
  ADH1A:2Zn2+ dimer = complex of 4 Zn2+, 2 ADH1A (SFA1)
  ADH4:2Zn2+ dimer = complex of 4 Zn2+, 2 ADH4 (SFA1)
  alcohol dehydrogenase 1 (class I), alpha/beta dimer = complex of 2 Zn2+, 2 ADH1A (SFA1)
Evidence (PubMed): 2935875, 3013304, 1889753, 9228021
Next: step 5

(5) ALDHs oxidise atRAL to atRA
NAD + H2O + atRAL → atRA + H+ + NADH
Takes place in: cytosol
Catalyst: ALDH1A1,2,3 tetramers, retinal dehydrogenase (NAD+) activity (EC 1.2.1.36)
Where:
  atRA = all-trans-retinoic acid
  ALDH1A1,2,3 tetramers = any of ALDH1A1 tetramer, ALDH1A2 tetramer, ALDH1A3 tetramer
  ALDH1A1 tetramer = complex of 4 Homologues of ALDH1A1
  Homologues of ALDH1A1 = any of ALDH1A1 (ALD5), ALDH1A1 (ALD4), ALDH1A1 (ALD6)
  ALDH1A2 tetramer = complex of 4 Homologues of ALDH1A2
  Homologues of ALDH1A2 = any of ALDH1A2 (ALD5), ALDH1A2 (ALD4), ALDH1A2 (ALD6)
  ALDH1A3 tetramer = complex of 4 Homologues of ALDH1A3
  Homologues of ALDH1A3 = any of ALDH1A3 (ALD5), ALDH1A3 (ALD4), ALDH1A3 (ALD6)
Evidence (PubMed): 18805086, 23220587, 8493914

(6) ALDH8A1 oxidises 9cRAL to 9cRA
9cRAL + H2O + NAD → H+ + 9cRA + NADH
Takes place in: cytosol
Catalyst: ALD2, retinal dehydrogenase (NAD+) activity (EC 1.2.1.36)
Where:
  9cRAL = 9-cis-retinal
  9cRA = 9-cis-retinoic acid
Evidence (PubMed): 11007799

Genes (14): ALD2, ALD4, ALD5, ALD6, ARA1, GCY1, PBR1, SFA1, SRL4, TDA5, YDL114W, YDL124W, YJR096W, YPR1

Pathway: RA biosynthesis pathway
Reactome R-SCE-5365859

Part of: Signaling by Retinoic Acid

Evidence (PubMed): 21621639, 24393720